Lipoprotein biosynthesis (signal peptide cleavage) in Seonamhaeicola sediminis

Class: Protein modification. Proteins placed by automatic annotation (unreviewed entries).

Other members. Genes: lspA (E1J38_009650, A0A562YCA4), lspA (E1J38_010095, A0A562YCV7)
